Cell wall biosynthesis in Coprococcus comes ERR1022427
Subsystem of AGORA2 Coprococcus comes ERR1022427, a genome-scale metabolic model of Coprococcus comes ERR1022427, version 2.01. It holds 29 reactions and 19 genes.

reaction | equation | compartment | EC | gene rule | PMID
CDP-glycerol polyglycerophosphate glycerophosphotransferase | N-Acetyl-beta-D-mannosaminyl-1,4-N-acetyl-D- glucosaminyldiphosphoundecaprenol + 45 CDPglycerol ⇌ 45 CMP + 45 H+ + Prenol-45n teichoic acid | cytosol | - | - | -
D-alanine-polyphosphoribitol ligase | 45 D-alanine + 45 ATP + Prenol-45n teichoic acid → 45 AMP + 45 H2O + 45 Diphosphate + Prenol-45n teichoic acid-alanine substituted | cytosol | - | - | -
Teichoic acid D-alanine substituted export | Peptidoglycan polymer (n-1 subunits) + Prenol-45n teichoic acid-alanine substituted ⇌ glycerol teichoic acid (n=45), linked, D-ala substituted + Undecaprenyl phosphate | cytosol | - | (ERR1022427.contigs.RAST.CDS.3111 or ERR1022427.contigs.RAST.CDS.1226) and unknown gene | -
UDP-N-acetylglucosamine:undecaprenylphosphate N-acetylglucosamine -1-phosphate transferase | UDP-N-acetyl-alpha-D-glucosamine(2-) + Undecaprenyl phosphate → UMP + Undecaprenyl diphospho N-acetyl-glucosamine | cytosol | 2.7.8.33 | - | -
Minor teichoic acid synthesis (n=30) | H2O + 30 UDP-N-acetyl-D-galactosamine(2-) + 30 UDPglucose ⇌ minor teichoic acid (acetylgalactosamine glucose phosphate, n=30) + 30 UDP + 30 UMP | cytosol | - | - | -
phospho-N-acetylmuramoyl-pentapeptide-transferase (gamma-glutamate) | UDP-N-acetylmuramoyl-L-alanyl-gamma-D-glutamyl-L-lysyl-D-alanyl-D-alanine + Undecaprenyl phosphate → Undecaprenyl-diphospho-N-acetylmuramoyl-L-alanyl-gamma-D-glutamyl-L-lysyl-D-alanyl-D-alanine + UMP | cytosol | 2.7.8.13 | ERR1022427.contigs.RAST.CDS.3249 | -
UDP-N-acetylglucosamine-N-acetylmuramyl-(pentapeptide)pyrophosphoryl-undecaprenol N-acetylglucosamine transferase | Undecaprenyl-diphospho-N-acetylmuramoyl-L-alanyl-gamma-D-glutamyl-L-lysyl-D-alanyl-D-alanine + UDP-N-acetyl-alpha-D-glucosamine(2-) → H+ + Undecaprenyl-diphospho-N-acetylmuramoyl-(N-acetylglucosamine)-L-alanyl-gamma-D-glutamyl-L-lysyl-D-alanyl-D-alanine + UDP | cytosol | 2.4.1.227 | ERR1022427.contigs.RAST.CDS.2146 | -
glutamine synthetase (uaaGgla) | ATP + Ammonium + Undecaprenyl-diphospho-N-acetylmuramoyl-(N-acetylglucosamine)-L-alanyl-gamma-D-glutamyl-L-lysyl-D-alanyl-D-alanine → ADP + H+ + phosphate + Undecaprenyl-diphospho-N-acetylmuramoyl-(N-acetylglucosamine)-L-alanyl-D-isoglutaminyl-L-lysyl-D-alanyl-D-alanine | cytosol | 6.3.1.2 | ERR1022427.contigs.RAST.CDS.1076 | -
phospho-N-acetylmuramoyl-pentapeptide-transferase (meso-2,6-diaminopimelate) | Undecaprenyl phosphate + UDP-N-acetylmuramoyl-L-alanyl-D-glutamyl-meso-2,6-diaminopimeloyl-D-alanyl-D-alanine → Undecaprenyl-diphospho-N-acetylmuramoyl-L-alanyl-D-glutamyl-meso-2,6-diaminopimeloyl-D-alanyl-D-alanine + UMP | cytosol | 2.7.8.13 | ERR1022427.contigs.RAST.CDS.3249 | -
UDP-N-acetylglucosamine-N-acetylmuramyl-(pentapeptide)pyrophosphoryl-undecaprenol N-acetylglucosamine transferase | UDP-N-acetyl-alpha-D-glucosamine(2-) + Undecaprenyl-diphospho-N-acetylmuramoyl-L-alanyl-D-glutamyl-meso-2,6-diaminopimeloyl-D-alanyl-D-alanine → H+ + Undecaprenyl-diphospho-N-acetylmuramoyl-(N-acetylglucosamine)-L-ala-D-glu-meso-2,6-diaminopimeloyl-D-ala-D-ala + UDP | cytosol | 2.4.1.227 | ERR1022427.contigs.RAST.CDS.2146 | -
glutamine synthetase (uaagmda) | ATP + Ammonium + Undecaprenyl-diphospho-N-acetylmuramoyl-(N-acetylglucosamine)-L-ala-D-glu-meso-2,6-diaminopimeloyl-D-ala-D-ala → ADP + H+ + phosphate + Undecaprenyl-diphospho-N-acetylmuramoyl-(N-acetylglucosamine)-L-alanyl-D-glutaminyl-meso-2,6-diaminopimeloyl-D-alanyl-D-alanine | cytosol | 6.3.1.2 | ERR1022427.contigs.RAST.CDS.1076 | -
Peptidoglycan subunit synthesis | Peptidoglycan polymer (n-1 subunits) + H+ + Undecaprenyl-diphospho-N-acetylmuramoyl-(N-acetylglucosamine)-L-ala-D-glu-meso-2,6-diaminopimeloyl-D-ala-D-ala → Peptidoglycan polymer (n subunits) + CO2 + Undecaprenyl diphosphate | cytosol | - | ERR1022427.contigs.RAST.CDS.1978 or ERR1022427.contigs.RAST.CDS.3201 | -
undecaprenyl-diphosphatase | H2O + Undecaprenyl diphosphate → H+ + phosphate + Undecaprenyl phosphate | cytosol | 3.6.1.27 | ERR1022427.contigs.RAST.CDS.2714 | -
Teichoic acid glucose substituted export | Peptidoglycan polymer (n-1 subunits) + Prenol-45n teichoic acid-glucose substituted ⇌ glycerol teichoic acid (n=45), linked, glucose substituted + Undecaprenyl phosphate | cytosol | - | unknown gene and (ERR1022427.contigs.RAST.CDS.1226 or ERR1022427.contigs.RAST.CDS.3111) | -
Teichoic acid unsubstituted export | Peptidoglycan polymer (n-1 subunits) + Prenol-45n teichoic acid ⇌ glycerol teichoic acid (n=45), linked, unsubstituted + Undecaprenyl phosphate | cytosol | - | unknown gene and (ERR1022427.contigs.RAST.CDS.1226 or ERR1022427.contigs.RAST.CDS.3111) | -
Polyglycerol-phosphate alpha-glucosyltransferase | Prenol-45n teichoic acid + 45 UDPglucose ⇌ 45 H+ + Prenol-45n teichoic acid-glucose substituted + 45 UDP | cytosol | - | - | -
glucosamine-1-phosphate N-acetyltransferase | Acetyl-CoA + D-Glucosamine 1-phosphate → N-Acetyl-D-glucosamine 1-phosphate + CoA + H+ | cytosol | 2.3.1.157 | unknown gene and ERR1022427.contigs.RAST.CDS.2356 | -
glutamine synthetase (uaaAgld) | ATP + Ammonium + Undecaprenyl-diphospho-N-acetylmuramoyl-(N-acetylglucosamine)-L-alanyl-D-glutamyl-L-lysyl-D-alanyl-D-alanine → ADP + H+ + phosphate + Undecaprenyl-diphospho-N-acetylmuramoyl-(N-acetylglucosamine)-L-alanyl-D-glutaminyl-L-lysyl-D-alanyl-D-alanine | cytosol | 6.3.1.2 | ERR1022427.contigs.RAST.CDS.1076 | -
Hexadecanoyl(palmitoyl)-glycerol-3-phosphate O-acyltransferase | Glycerol 3-phosphate + fa6coa,Iso-C16:0 CoA Isohexadecanoyl-CoA ⇌ 1-hexadecanoyl-sn-glycerol 3-phosphate + CoA | cytosol | - | ERR1022427.contigs.RAST.CDS.1364 and ERR1022427.contigs.RAST.CDS.2322 | -
phosphoglucosamine mutase | D-Glucosamine 1-phosphate ⇌ D-Glucosamine 6-phosphate | cytosol | 5.4.2.10 | ERR1022427.contigs.RAST.CDS.1661 | -
Stearoyl-glycerol-3-phosphate O-acyltransferase | Glycerol 3-phosphate + Stearoyl-CoA (n-C18:0CoA) → 1-octadecanoyl-sn-glycerol 3-phosphate + CoA | cytosol | - | ERR1022427.contigs.RAST.CDS.1364 and ERR1022427.contigs.RAST.CDS.2322 | -
Tetradecanoyl-CoA(myristoyl)-glycerol-3-phosphate O-acyltransferase | Glycerol 3-phosphate + Tetradecanoyl-CoA (n-C14:0CoA) ⇌ 1-tetradecanoyl-sn-glycerol 3-phosphate + CoA | cytosol | - | ERR1022427.contigs.RAST.CDS.1364 and ERR1022427.contigs.RAST.CDS.2322 | -
DTDP-4-Dehydrorhamnose 3, 5-Epimerase | dTDP-4-dehydro-6-deoxy-alpha-D-glucose(2-) → dTDP-4-dehydro-6-deoxy-L-mannose(2-) | cytosol | 5.1.3.13 | ERR1022427.contigs.RAST.CDS.3122 | -
UDP-N-acetylenolpyruvoylglucosamine reductase | H+ + NADPH + UDP-N-acetyl-3-O-(1-carboxyvinyl)-D-glucosamine → NADP+ + UDP-N-acetylmuramate | cytosol | 1.1.1.158 | ERR1022427.contigs.RAST.CDS.528 | -
UDP-N-acetylmuramoyl-L-alanine synthetase | L-alanine + ATP + UDP-N-acetylmuramate → ADP + H+ + phosphate + UDP-N-acetylmuramoyl-L-alanine | cytosol | 6.3.2.8 | ERR1022427.contigs.RAST.CDS.3423 | -
UDP-N-acetylmuramoyl-L-alanyl-D-glutamate synthetase | ATP + D-Glutamate + UDP-N-acetylmuramoyl-L-alanine → ADP + H+ + phosphate + UDP-N-acetylmuramoyl-L-alanyl-D-glutamate | cytosol | 6.3.2.9 | ERR1022427.contigs.RAST.CDS.3248 | -
UDP-N-acetylmuramoyl-L-alanyl-D-glutamyl-meso-2,6-diaminopimelate synthetase | meso-2,6-Diaminoheptanedioate + ATP + UDP-N-acetylmuramoyl-L-alanyl-D-glutamate → ADP + H+ + phosphate + UDP-N-acetylmuramoyl-L-alanyl-D-gamma-glutamyl-meso-2,6-diaminopimelate | cytosol | 6.3.2.13 | ERR1022427.contigs.RAST.CDS.1305 or ERR1022427.contigs.RAST.CDS.1303 | -
UDP-N-acetylmuramoyl-L-alanyl-D-glutamyl-meso-2,6-diaminopimeloyl-D-alanyl-D-alanine synthetase | D-Alanyl-D-alanine + ATP + UDP-N-acetylmuramoyl-L-alanyl-D-gamma-glutamyl-meso-2,6-diaminopimelate → ADP + H+ + phosphate + UDP-N-acetylmuramoyl-L-alanyl-D-glutamyl-meso-2,6-diaminopimeloyl-D-alanyl-D-alanine | cytosol | 6.3.2.15 | - | -
Undecaprenyl diphosphate synthase | Farnesyl diphosphate + 8 Isopentenyl diphosphate → 8 Diphosphate + Undecaprenyl diphosphate | cytosol | 2.5.1.31 | ERR1022427.contigs.RAST.CDS.2385 | -